ADP-L-glycero-beta-D-manno-heptose biosynthesis in Pseudomonas indica

Class: Nucleotide-sugar biosynthesis. Proteins placed by automatic annotation (unreviewed entries).

Sub-pathway: ADP-L-glycero-beta-D-manno-heptose from D-glycero-beta-D-manno-heptose 7-phosphate
Step 1 of 4: D-glycero-beta-D-manno-heptose-7-phosphate kinase (EC 2.7.1.167); D-glycero-beta-D-manno-heptose 1-phosphate adenylyltransferase (EC 2.7.7.70). Genes: hldE (SAMN05216186_10176, A0A1G8SK57)
  D-glycero-beta-D-manno-heptose 7-phosphate + ATP = D-glycero-beta-D-manno-heptose 1,7-bisphosphate + ADP + H(+) [RHEA:27473]
  D-glycero-beta-D-manno-heptose 1-phosphate + ATP + H(+) = ADP-D-glycero-beta-D-manno-heptose + diphosphate [RHEA:27465]
